Sulfur relay system - Candidatus Kaistella beijingensis
KEGG pathway kbe04122
Organism: Candidatus Kaistella beijingensis (Prokaryotes > Bacteria > Bacteroidota > Kaistella)
Projected from a reference pathway through KEGG orthologs, so not all of it need apply to this organism.
Class: Genetic Information Processing > Folding, sorting and degradation

Ubiquitin and ubiquitin-like proteins (Ubls) are signalling messengers that control many cellular functions, such as cell proliferation, apoptosis, and DNA repair. It is suggested that Ub-protein modification evolved from prokaryotic sulfurtransfer systems. Molybdenum cofactor (Moco) and thiamin are sulfur-containing cofactors whose biosynthesis includes a key sulfur transfer step that uses unique sulfur carrier proteins, MoaD and ThiS. Ubiquitin, MoaD, and ThiS are all structurally related proteins whose C-termini are activated through adenylation by homologous E1-like enzymes. s2T biosynthesis may share similar chemistry with Moco and thiamin synthesis. In Saccharomyces cerevisiae, Urm1 and Uba4 function as part of a ubl protein conjugation system, though they have sequence homology to bacterial sulfur-transfer enzymes and the ability to function in sulfur transfer.

## Interactions and regulation (reference wiring, genes placed by orthology)
- Key: -> activation, -| inhibition, => induced expression, =| repressed expression, --- binding, -+- dissociation, ..> indirect effect, -/- lost interaction, ... state change.
- J4771_05160 [iscS] -> J4771_07950 [TST]

## Genes
- J4771_05160: cysteine desulfurase [K04487; EC 2.8.1.7]
- J4771_07950: sulfurtransferase [K01011; EC 2.8.1.1, 2.8.1.2]
- mnmA (J4771_09030): tRNA 2-thiouridine(34) synthase MnmA [K00566; EC 2.8.1.13]
